Pinene, camphor and geraniol degradation - Paraburkholderia pallida
KEGG pathway ppai00907
Organism: Paraburkholderia pallida (Prokaryotes > Bacteria > Betaproteobacteria > Paraburkholderia)
Projected from a reference pathway through KEGG orthologs, so not all of it need apply to this organism.
Class: Metabolism > Metabolism of terpenoids and polyketides

## Reactions
- 3-Hydroxy-3-(4-methylpent-3-en-1-yl)glutaryl-CoA => 7-Methyl-3-oxo-6-octenoyl-CoA. 3-Hydroxy-3-(4-methylpent-3-en-1-yl)glutaryl-CoA <=> 7-Methyl-3-oxo-6-octenoyl-CoA + Acetate (R08090, EC 4.1.3.4). Catalysed by hydroxymethylglutaryl-CoA lyase: E1956_21055, E1956_01915, E1956_39730.
- 7-Methyl-3-oxo-6-octenoyl-CoA => 5-Methylhex-4-enoyl-CoA. 7-Methyl-3-oxo-6-octenoyl-CoA + CoA <=> 5-Methylhex-4-enoyl-CoA + Acetyl-CoA (R08091, EC 2.3.1.16). Catalysed by acetyl-CoA acyltransferase: E1956_18220, E1956_29680, E1956_05485, E1956_41355.
- (2E)-5-Methylhexa-2,4-dienoyl-CoA => 3-Hydroxy-5-methylhex-4-enoyl-CoA. (2E)-5-Methylhexa-2,4-dienoyl-CoA + H2O <=> 3-Hydroxy-5-methylhex-4-enoyl-CoA (R08093, EC 4.2.1.17). Catalysed by enoyl-CoA hydratase: E1956_05015; 3-hydroxyacyl-CoA dehydrogenase / enoyl-CoA hydratase / 3-hydroxybutyryl-CoA epimerase: E1956_19320, E1956_43965.
- 3-Hydroxy-5-methylhex-4-enoyl-CoA => 5-Methyl-3-oxo-4-hexenoyl-CoA. 3-Hydroxy-5-methylhex-4-enoyl-CoA + NAD+ <=> 5-Methyl-3-oxo-4-hexenoyl-CoA + NADH + H+ (R08094, EC 1.1.1.35). Catalysed by 3-hydroxyacyl-CoA dehydrogenase / enoyl-CoA hydratase / 3-hydroxybutyryl-CoA epimerase: E1956_19320, E1956_43965.
- 5-Methyl-3-oxo-4-hexenoyl-CoA => 3-Methylcrotonyl-CoA. 5-Methyl-3-oxo-4-hexenoyl-CoA + CoA <=> 3-Methylcrotonyl-CoA + Acetyl-CoA (R08095, EC 2.3.1.16). Catalysed by acetyl-CoA acyltransferase: E1956_18220, E1956_29680, E1956_05485, E1956_41355.
- cis-2-Methyl-5-isopropylhexa-2,5-dienoyl-CoA => 3-Hydroxy-2,6-dimethyl-5-methylene-heptanoyl-CoA. cis-2-Methyl-5-isopropylhexa-2,5-dienoyl-CoA + H2O <=> 3-Hydroxy-2,6-dimethyl-5-methylene-heptanoyl-CoA (R06411, EC 4.2.1.17). Catalysed by enoyl-CoA hydratase: E1956_05015; 3-hydroxyacyl-CoA dehydrogenase / enoyl-CoA hydratase / 3-hydroxybutyryl-CoA epimerase: E1956_19320, E1956_43965.
- trans-2-Methyl-5-isopropylhexa-2,5-dienoyl-CoA => 3-Hydroxy-2,6-dimethyl-5-methylene-heptanoyl-CoA. trans-2-Methyl-5-isopropylhexa-2,5-dienoyl-CoA + H2O <=> 3-Hydroxy-2,6-dimethyl-5-methylene-heptanoyl-CoA (R06412, EC 4.2.1.17). Catalysed by enoyl-CoA hydratase: E1956_05015; 3-hydroxyacyl-CoA dehydrogenase / enoyl-CoA hydratase / 3-hydroxybutyryl-CoA epimerase: E1956_19320, E1956_43965.
- Links (R)-(+)-Citronellal and Citronellate. (R)-(+)-Citronellal + NAD+ + H2O <=> Citronellate + NADH + H+ (R08087, EC 1.2.1.-). Catalysed by citronellol/citronellal dehydrogenase: E1956_23470.
- Links (S)-(-)-Citronellal and Citronellate. (S)-(-)-Citronellal + NAD+ + H2O <=> Citronellate + NADH + H+ (R08096, EC 1.2.1.-). Catalysed by citronellol/citronellal dehydrogenase: E1956_23470.
- Links beta-Citronellol and (R)-(+)-Citronellal. beta-Citronellol + NAD+ <=> (R)-(+)-Citronellal + NADH + H+ (R10125, EC 1.1.1.-). Catalysed by citronellol/citronellal dehydrogenase: E1956_23470.
- Links (-)-Citronellol and (S)-(-)-Citronellal. (-)-Citronellol + NAD+ <=> (S)-(-)-Citronellal + NADH + H+ (R10126, EC 1.1.1.-). Catalysed by citronellol/citronellal dehydrogenase: E1956_23470.
